CTP biosynthesis via de novo pathway in Pseudoscardovia radai

Class: Pyrimidine metabolism. Proteins placed by automatic annotation (unreviewed entries).

Sub-pathway: UDP from UMP (UMPK route)
Step 1 of 1: UMP kinase (EC 2.7.4.22). Genes: pyrH (PSRA_0070, A0A261F2H3)
  UMP + ATP = UDP + ADP [RHEA:24400]

Sub-pathway: CTP from UDP
Step 2 of 2: CTP synthase (glutamine hydrolyzing) (EC 6.3.4.2). Genes: pyrG (PSRA_1098, A0A261EX89)
  UTP + L-glutamine + ATP + H2O = CTP + L-glutamate + ADP + phosphate + 2 H(+) [RHEA:26426]
  L-glutamine + H2O = L-glutamate + NH4(+) [RHEA:15889]
  UTP + NH4(+) + ATP = CTP + ADP + phosphate + 2 H(+) [RHEA:16597]
